# Basal transcription factors - Nitrosopumilus oxyclinae
KEGG pathway nox03022
Organism: Nitrosopumilus oxyclinae (Prokaryotes > Archaea > Nitrososphaerota > Nitrosopumilus)
The steps and any description are KEGG's general ones. This genome's genes are matched to them by orthology.
Class: Genetic Information Processing > Transcription

[Genes]
  C5F49_00070: transcription initiation factor TFIIIB [K03124]
  C5F49_02810: transcription factor IIB [K03124]
  tfb (C5F49_03120): transcription initiation factor IIB [K03124]
  tfb (C5F49_03615): transcription initiation factor IIB [K03124]
  tfb (C5F49_03730): transcription initiation factor IIB [K03124]
  tfb (C5F49_05795): transcription initiation factor IIB [K03124]
  tfb (C5F49_06455): transcription initiation factor IIB [K03124]
  C5F49_05875: TATA box-binding protein [K03120]
  C5F49_06450: TATA box-binding protein [K03120]
  C5F49_07850: TATA box-binding protein [K03120]
  C5F49_08310: transcription factor [K03136]
